UDP-alpha-D-glucuronate biosynthesis in Acidomonas methanolica NBRC 104435

Class: Nucleotide-sugar biosynthesis. Proteins placed by automatic annotation (unreviewed entries).

Sub-pathway: UDP-alpha-D-glucuronate from UDP-alpha-D-glucose
Step 1 of 1: UDP-glucose 6-dehydrogenase (EC 1.1.1.22). Genes: Amme_020_025 (A0A023D3F9), Amme_046_010 (A0A023D5L0)
  UDP-alpha-D-glucose + 2 NAD(+) + H2O = UDP-alpha-D-glucuronate + 2 NADH + 3 H(+) [RHEA:23596]
